# Manes.18G096600 targets

Organism: Manihot esculenta
Source: PlantRegMap
Method: promoter scan with the factor's binding motif, no further support

Genes with the motif in their promoter (493):
Manes.16G137300, Manes.08G148000, Manes.12G054700, Manes.06G081100, Manes.09G024100, Manes.02G051600, Manes.14G020000, Manes.07G044000, Manes.03G084000, Manes.05G086500, Manes.01G034200, Manes.03G055900, Manes.04G133600, Manes.01G059200, Manes.01G128100, Manes.07G142200, Manes.09G072500, Manes.03G155200, Manes.07G088500, Manes.02G172500, Manes.13G024800, Manes.03G177600, Manes.03G041700, Manes.02G136800, Manes.14G113400,
Manes.14G049400, Manes.15G191600, Manes.03G213100, Manes.07G074900, Manes.05G123100, Manes.02G200200, Manes.16G114400, Manes.04G106000, Manes.16G035200, Manes.07G042600, Manes.16G003800, Manes.12G031300, Manes.18G051400, Manes.10G022200, Manes.02G078900, Manes.02G186500, Manes.13G024900, Manes.06G020600, Manes.06G081200, Manes.10G151100, Manes.06G163100, Manes.02G038500, Manes.10G127900, Manes.10G148200, Manes.12G139000,
Manes.02G220600, Manes.10G055800, Manes.16G064700, Manes.17G051500, Manes.07G014800, Manes.10G148900, Manes.02G083500, Manes.07G072200, Manes.04G096800, Manes.14G077100, Manes.08G008100, Manes.16G005100, Manes.14G058100, Manes.03G009300, Manes.07G046700, Manes.02G087100, Manes.01G256300, Manes.08G005400, Manes.18G080300, Manes.07G018700, Manes.15G184400, Manes.08G166700, Manes.03G006800, Manes.10G125600, Manes.11G082700,
Manes.04G163100, Manes.14G144300, Manes.18G015200, Manes.14G029600, Manes.08G092700, Manes.03G015000, Manes.05G052200, Manes.06G074500, Manes.10G060300, Manes.09G171400, Manes.02G056700, Manes.08G018800, Manes.09G056900, Manes.15G143400, Manes.06G005300, Manes.04G019000, Manes.S042700, Manes.18G110000, Manes.18G037900, Manes.01G139500, Manes.05G079300, Manes.03G155300, Manes.01G141400, Manes.12G020200, Manes.14G082600,
Manes.02G195700, Manes.09G135200, Manes.13G008900, Manes.08G050600, Manes.06G082500, Manes.14G041600, Manes.17G050700, Manes.01G212200, Manes.05G074400, Manes.05G088100, Manes.07G076300, Manes.08G049800, Manes.16G079500, Manes.06G102000, Manes.S001700, Manes.12G041500, Manes.17G051700, Manes.S105200, Manes.09G042100, Manes.02G201200, Manes.02G034900, Manes.04G050000, Manes.08G011200, Manes.17G054400, Manes.13G123400,
Manes.12G074700, Manes.01G206200, Manes.06G048900, Manes.02G125800, Manes.01G157100, Manes.13G128600, Manes.14G035300, Manes.S052600, Manes.14G015800, Manes.04G122600, Manes.09G130200, Manes.09G138200, Manes.13G063400, Manes.11G091000, Manes.18G146500, Manes.06G146700, Manes.12G072400, Manes.10G108300, Manes.11G148100, Manes.10G093900, Manes.10G067300, Manes.11G160800, Manes.06G012700, Manes.16G090100, Manes.08G052400,
Manes.18G056800, Manes.06G135400, Manes.01G169200, Manes.10G148600, Manes.08G152400, Manes.05G011300, Manes.01G103500, Manes.08G110100, Manes.05G130200, Manes.01G004200, Manes.04G011100, Manes.S098800, Manes.14G104300, Manes.13G124300, Manes.06G165300, Manes.06G052200, Manes.07G092600, Manes.08G081900, Manes.09G119600, Manes.12G047800, Manes.17G097200, Manes.10G095300, Manes.18G000800, Manes.10G153600, Manes.17G015800,
Manes.13G009100, Manes.04G031100, Manes.03G124400, Manes.06G116200, Manes.10G095500, Manes.12G126300, Manes.18G098500, Manes.05G009400, Manes.14G118600, Manes.15G107100, Manes.07G100600, Manes.13G136100, Manes.08G008600, Manes.01G061600, Manes.17G052300, Manes.13G097800, Manes.05G179100, Manes.18G098700, Manes.05G121800, Manes.08G027000, Manes.12G083400, Manes.10G136100, Manes.16G026000, Manes.02G050500, Manes.16G053200,
Manes.05G200000, Manes.01G126300, Manes.10G084000, Manes.14G156900, Manes.01G003400, Manes.03G114400, Manes.S029800, Manes.05G088200, Manes.12G099100, Manes.18G013000, Manes.17G101700, Manes.03G137700, Manes.03G204000, Manes.13G029600, Manes.01G066800, Manes.10G109800, Manes.09G031600, Manes.01G208000, Manes.05G149600, Manes.07G092900, Manes.15G001500, Manes.12G149600, Manes.08G063800, Manes.07G092700, Manes.01G109000,
Manes.06G020200, Manes.07G018400, Manes.11G103800, Manes.06G048100, Manes.13G042200, Manes.05G005600, Manes.01G186400, Manes.06G093200, Manes.05G083100, Manes.16G088500, Manes.16G034800, Manes.03G049300, Manes.09G092200, Manes.18G025900, Manes.02G172400, Manes.04G084100, Manes.07G135500, Manes.18G109900, Manes.16G019800, Manes.14G034700, Manes.08G106300, Manes.18G002000, Manes.02G090000, Manes.14G110300, Manes.10G151000,
Manes.S026100, Manes.15G166500, Manes.12G111500, Manes.16G101000, Manes.01G202700, Manes.04G027200, Manes.02G157500, Manes.04G024700, Manes.02G006100, Manes.08G021500, Manes.02G157200, Manes.02G062400, Manes.11G010100, Manes.07G074800, Manes.12G133800, Manes.12G130000, Manes.04G137100, Manes.10G152300, Manes.13G054900, Manes.14G003500, Manes.03G030200, Manes.03G070000, Manes.12G103600, Manes.08G093000, Manes.18G010000,
Manes.05G200700, Manes.18G045200, Manes.06G126000, Manes.09G169400, Manes.05G119300, Manes.07G095700, Manes.10G129100, Manes.07G122000, Manes.18G048400, Manes.06G078100, Manes.13G002300, Manes.04G094800, Manes.S030400, Manes.12G004800, Manes.11G048500, Manes.05G043700, Manes.09G086100, Manes.06G086600, Manes.09G146800, Manes.01G257700, Manes.14G048100, Manes.07G010800, Manes.09G063400, Manes.18G108300, Manes.02G195400,
Manes.17G085300, Manes.08G159900, Manes.06G155300, Manes.06G078700, Manes.06G080100, Manes.03G207500, Manes.02G157100, Manes.14G141400, Manes.05G088800, Manes.02G108300, Manes.02G016100, Manes.02G017400, Manes.07G099300, Manes.15G045400, Manes.18G143300, Manes.17G120200, Manes.01G085200, Manes.09G107400, Manes.12G023800, Manes.03G105100, Manes.15G101400, Manes.14G041700, Manes.04G143800, Manes.S110500, Manes.05G143500,
Manes.12G118200, Manes.08G011100, Manes.09G111900, Manes.14G031400, Manes.06G075500, Manes.14G060700, Manes.02G221300, Manes.03G024900, Manes.07G111900, Manes.03G026100, Manes.16G032500, Manes.18G098600, Manes.02G017600, Manes.15G131600, Manes.01G235300, Manes.17G068100, Manes.13G030800, Manes.15G121200, Manes.15G186200, Manes.01G025000, Manes.10G023000, Manes.07G015700, Manes.01G019400, Manes.07G079800, Manes.01G173000,
Manes.S037700, Manes.10G089300, Manes.08G030300, Manes.07G088300, Manes.08G093800, Manes.04G166200, Manes.16G012700, Manes.08G154600, Manes.11G110400, Manes.02G092400, Manes.17G116400, Manes.01G142700, Manes.02G132100, Manes.18G048200, Manes.08G092900, Manes.15G124400, Manes.12G150900, Manes.03G124500, Manes.14G095800, Manes.16G046700, Manes.03G085300, Manes.13G084400, Manes.18G143500, Manes.09G009500, Manes.03G118700,
Manes.07G126400, Manes.07G051100, Manes.16G022300, Manes.15G116100, Manes.16G076000, Manes.15G151500, Manes.02G187700, Manes.18G117800, Manes.02G029200, Manes.05G034100, Manes.12G089500, Manes.15G082500, Manes.18G119600, Manes.16G125700, Manes.17G114700, Manes.03G102800, Manes.17G116900, Manes.17G050500, Manes.16G090800, Manes.04G166100, Manes.06G062700, Manes.07G041100, Manes.S086300, Manes.13G125100, Manes.10G056200,
Manes.16G085900, Manes.06G175400, Manes.S002400, Manes.04G011200, Manes.02G162700, Manes.01G233000, Manes.02G063700, Manes.12G046400, Manes.15G054800, Manes.02G130900, Manes.16G030600, Manes.11G138800, Manes.11G139100, Manes.10G140000, Manes.14G119700, Manes.05G170500, Manes.16G107900, Manes.05G055600, Manes.S059100, Manes.15G088800, Manes.10G015200, Manes.10G103700, Manes.16G091100, Manes.12G049700, Manes.03G028000,
Manes.14G079000, Manes.13G077300, Manes.S108800, Manes.12G126200, Manes.02G166100, Manes.10G089400, Manes.01G143800, Manes.15G174600, Manes.01G262300, Manes.08G163600, Manes.10G040600, Manes.03G001600, Manes.16G020700, Manes.14G044200, Manes.16G015800, Manes.18G079700, Manes.02G038600, Manes.15G140400, Manes.04G164600, Manes.16G020400, Manes.13G138100, Manes.04G128500, Manes.05G003900, Manes.16G121600, Manes.09G009400,
Manes.07G047800, Manes.13G126200, Manes.04G074800, Manes.05G080800, Manes.14G017700, Manes.04G078500, Manes.15G192700, Manes.05G180800, Manes.11G139000, Manes.05G078100, Manes.04G065200, Manes.S045800, Manes.16G107800, Manes.10G061700, Manes.15G091000, Manes.01G234400, Manes.S015800, Manes.09G159500, Manes.15G117600, Manes.17G088300, Manes.05G197800, Manes.12G066000, Manes.12G057000, Manes.13G113700, Manes.01G128800,
Manes.08G040400, Manes.01G262400, Manes.18G102400, Manes.04G073500, Manes.01G127200, Manes.08G085100, Manes.03G102000, Manes.S079700, Manes.08G165900, Manes.15G017900, Manes.18G083600, Manes.07G092800, Manes.13G138700, Manes.10G041900, Manes.12G087300, Manes.09G026600, Manes.10G011200, Manes.02G081600
